Pathway: Folate transport and metabolism - Neophocaena asiaeorientalis asiaeorientalis (Yangtze finless porpoise)
KEGG pathway nasi04981
Organism: Neophocaena asiaeorientalis asiaeorientalis (Yangtze finless porpoise) (Eukaryotes > Animals > Mammals > Artiodactyla)
The steps and any description are KEGG's general ones. This genome's genes are matched to them by orthology.
Class: Organismal Systems > Digestive system

Genes
  MTHFD1 (112403403): C-1-tetrahydrofolate synthase, cytoplasmic isoform X1 [K00288; EC 1.5.1.5, 3.5.4.9, 6.3.4.3]
  BHMT (112406757): betaine--homocysteine S-methyltransferase 1 isoform X1 [K00544; EC 2.1.1.5]
  BHMT2 (112406750): S-methylmethionine--homocysteine S-methyltransferase BHMT2 [K00547; EC 2.1.1.10]
  MTR (112410743): methionine synthase isoform X1 [K00548; EC 2.1.1.13]
  112393961: thymidylate synthase [K00560; EC 2.1.1.45]
  TYMS (112408305): thymidylate synthase [K00560; EC 2.1.1.45]
  SHMT2 (112394283): glycine hydroxymethyltransferase [K00600; EC 2.1.2.1]
  SHMT1 (112405407): glycine hydroxymethyltransferase [K00600; EC 2.1.2.1]
  FPGS (112411524): folylpolyglutamate synthase [K01930; EC 6.3.2.17]
  MTHFS (112398304): 5-formyltetrahydrofolate cyclo-ligase [K01934; EC 6.3.3.2]
  112391832: solute carrier organic anion transporter family, member 1B [K05043]
  ABCC1 (112399398): ATP-binding cassette, subfamily C (CFTR/MRP), member 1 [K05665; EC 7.6.2.3]
  ABCC2 (112393036): ATP-binding cassette, subfamily C (CFTR/MRP), member 2 [K05666]
  ABCC3 (112399713): ATP-binding cassette, subfamily C (CFTR/MRP), member 3 [K05667]
  ABCC5 (112414912): ATP-binding cassette, subfamily C (CFTR/MRP), member 5 [K05668]
  ABCC4 (112406488): ATP-binding cassette, subfamily C (CFTR/MRP), member 4 [K05673]
  ABCG2 (112393742): ATP-binding cassette sub-family G member 2 [K05681]
  112401993: MFS transporter, OCT family, solute carrier family 22 (organic anion transporter), member 6 [K08203]
  SLC22A6 (112402188): MFS transporter, OCT family, solute carrier family 22 (organic anion transporter), member 6 [K08203]
  SLC22A8 (112402187): MFS transporter, OCT family, solute carrier family 22 (organic anion transporter), member 8 [K08205]
  112390749: folate receptor alpha-like [K13649]
  FOLR2 (112390774): folate receptor beta [K13649]
  112390775: folate receptor alpha-like [K13649]
  SLCO2B1 (112411109): solute carrier organic anion transporter family, member 2B [K14352]
  FOLH1 (112397891): glutamate carboxypeptidase II (folate hydrolase 1) [K14592; EC 3.4.17.21]
  SLC19A1 (112408552): solute carrier family 19 (folate transporter), member 1 [K14609]
  SLC46A1 (112394470): MFS transporter, PCFT/HCP family, solute carrier family 46 (folate transporter), member 1 [K14613]
  MTHFR (112402713): methylenetetrahydrofolate reductase (NADPH) [K25004; EC 1.5.1.53]
